MapMan bin: amino acid metabolism > synthesis > histidine > ATP phosphoribosyl transferase
Species: Physcomitrium patens
Database: MapMan bin assignment (MapMan 3, cosmoss V1.6)
Identifier: 13.1.7.1
Parent bin: amino acid metabolism > synthesis > histidine

Genes assigned to this bin (9):
Pp1s3_614V6.4 Pp1s3_614V6.5 Pp1s3_614V6.1 Pp1s3_614V6.6 Pp1s3_614V6.2 Pp1s3_614V6.7 Pp1s3_614V6.8 Pp1s251_13V6.1 Pp1s3_614V6.3
